Alginate biosynthesis in Streptomyces spongiae

Class: Glycan biosynthesis. Proteins placed by automatic annotation (unreviewed entries).

Other members. Genes: FNH08_05765 (A0A5N8XBD5)
